EMBL GEMs Xanthomonas citri pv vignicola CFBP7111: Histidine metabolism
Organism: Xanthomonas citri pv vignicola CFBP7111
15 reactions and 15 genes.
The model file names no subsystems; reactions are grouped by the subsystem or pathway that their identifiers have in BiGG, VMH, KEGG or MetaCyc, so a group may be only a fragment of its pathway.

1. Phosphoribosylpyrophosphate synthetase (PRPPS), EC 2.7.6.1
   ATP + Alpha-D-Ribose 5-phosphate ⇌ AMP + H+ + 5-Phospho-alpha-D-ribose 1-diphosphate  (cytosol)
   Genes: WP_003486761.1

2. ATP phosphoribosyltransferase (ATPPRT), EC 2.4.2.17
   ATP + 5-Phospho-alpha-D-ribose 1-diphosphate → Diphosphate + 1-(5-Phosphoribosyl)-ATP  (cytosol)
   Genes: WP_089112537.1

3. Phosphoribosyl-ATP pyrophosphatase (PRATPP), EC 3.6.1.31
   H2O + 1-(5-Phosphoribosyl)-ATP → H+ + Diphosphate + 1-(5-Phosphoribosyl)-AMP  (cytosol)
   Genes: WP_007963934.1

4. Phosphoribosyl-AMP cyclohydrolase (PRAMPC), EC 3.5.4.19
   H2O + 1-(5-Phosphoribosyl)-AMP → 1-(5-Phosphoribosyl)-5-[(5-phosphoribosylamino)methylideneamino]imidazole-4-carboxamide  (cytosol)
   Genes: WP_007963934.1

5. 1-(5-phosphoribosyl)-5-[(5-phosphoribosylamino)methylideneamino)imidazole-4-carboxamide isomerase (PRMICI), EC 5.3.1.16
   1-(5-Phosphoribosyl)-5-[(5-phosphoribosylamino)methylideneamino]imidazole-4-carboxamide ⇌ 5-[(5-phospho-1-deoxyribulos-1-ylamino)methylideneamino]-1-(5-phosphoribosyl)imidazole-4-carboxamide  (cytosol)
   Genes: WP_089112535.1

6. Imidazole-glycerol-3-phosphate synthase (IG3PS), EC 4.1.3.-
   L-Glutamine + 5-[(5-phospho-1-deoxyribulos-1-ylamino)methylideneamino]-1-(5-phosphoribosyl)imidazole-4-carboxamide → 5-Amino-1-(5-Phospho-D-ribosyl)imidazole-4-carboxamide + D-erythro-1-(Imidazol-4-yl)glycerol 3-phosphate + L-Glutamate + H+  (cytosol)
   Genes: WP_007963930.1 and WP_022559052.1

7. Imidazoleglycerol-phosphate dehydratase (IGPDH), EC 4.2.1.19
   D-erythro-1-(Imidazol-4-yl)glycerol 3-phosphate → H2O + 3-(Imidazol-4-yl)-2-oxopropyl phosphate  (cytosol)
   Genes: WP_007963926.1

8. Histidinol-phosphate transaminase (HSTPT), EC 2.6.1.9
   L-Glutamate + 3-(Imidazol-4-yl)-2-oxopropyl phosphate → 2-Oxoglutarate + L-Histidinol phosphate  (cytosol)
   Genes: WP_057660058.1

9. Histidinol-phosphatase (HISTP), EC 3.1.3.15
   H2O + L-Histidinol phosphate → L-Histidinol + Phosphate  (cytosol)
   Genes: WP_007963926.1

10. Histidinol dehydrogenase (HISTD), EC 1.1.1.23
   H2O + L-Histidinol + 2 NAD+ → 3 H+ + L-Histidine + 2 NADH  (cytosol)
   Genes: WP_089112536.1

11. Histidase r (HISDr), EC 4.3.1.3
   L-Histidine → Ammonium + Urocanate  (cytosol)
   Genes: WP_089111889.1 or WP_089112684.1

12. Urocanase (URCN), EC 4.2.1.49
   H2O + Urocanate → 4-Imidazolone-5-propanoate  (cytosol)
   Genes: WP_007966322.1

13. Imidazolonepropionase (IZPN), EC 3.5.2.7
   H2O + 4-Imidazolone-5-propanoate → H+ + N-Formimidoyl-L-glutamate  (cytosol)
   Genes: WP_089112683.1

14. FORGLUIH, EC 3.5.3.13
   2 H+ + H2O + N-Formimidoyl-L-glutamate → Ammonia + N-Formyl-L-glutamate  (cytosol)
   Genes: WP_089112682.1

15. N-Formyl-L-glutamate amidohydrolase (NFORGLUAH), EC 3.5.1.68
   H2O + N-Formyl-L-glutamate → Formate + L-Glutamate + 2 H+  (cytosol)
   Genes: WP_089112685.1

Genes: WP_089112537.1, WP_089112682.1, WP_089111889.1, WP_089112684.1, WP_089112536.1, WP_007963926.1, WP_057660058.1, WP_007963930.1, WP_022559052.1, WP_089112683.1, WP_089112685.1, WP_007963934.1, WP_089112535.1, WP_003486761.1, WP_007966322.1